Protein homeostasis > protein quality control > ribosome-associated chaperone activities > NAC chaperone heterodimer > subunit beta
Capsicum annuum, MapMan bin assignment (PLAZA 5.0)

Identifier: 19.1.2.1.2
Parent bin: Protein homeostasis > protein quality control > ribosome-associated chaperone activities > NAC chaperone heterodimer

Genes assigned to this bin (2):
- CAN.G491.10
- CAN.G491.11
